Organism: Manihot esculenta
Source: MapMan bin assignment (MapMan store resource 540)

Substrate-to-CDC48 bridging factor (2):
- LOC110608608 (plant UBX domain-containing protein 10)
- manes.s026400

MapMan bin: Protein homeostasis > ubiquitin-proteasome system > membrane-associated protein degradation > lipid droplet-associated protein degradation (LDAD)
Identifier: 19.2.4.4
Parent bin: Protein homeostasis > ubiquitin-proteasome system > membrane-associated protein degradation
Child terms with annotated genes: Protein homeostasis > ubiquitin-proteasome system > membrane-associated protein degradation > lipid droplet-associated protein degradation (LDAD) > substrate-to-CDC48 bridging factor (PUX10) (2)
